Pathway: Human T-cell leukemia virus 1 infection - Peromyscus leucopus (white-footed mouse)
KEGG pathway pleu05166
Organism: Peromyscus leucopus (white-footed mouse) (Eukaryotes > Animals > Mammals > Rodents)
Genes are placed on KEGG's reference pathway by orthology. The organism may not use every step.
Class: Human Diseases > Infectious disease: viral

Human T-cell leukemia virus type 1 (HTLV-1) is a pathogenic retrovirus that is associated with adult T-cell leukemia/lymphoma (ATL). It is also strongly implicated in non-neoplastic chronic inflammatory diseases such as HTLV-1-associated myelopathy/tropical spastic paraparesis (HAM/TSP). Expression of Tax, a viral regulatory protein is critical to the pathogenesis. Tax is a transcriptional co-factor that interfere several signaling pathways related to anti-apoptosis or cell proliferation. The modulation of the signaling by Tax involve its binding to transcription factors like CREB/ATF, NF-kappa B, and SRF.

## Interactions and regulation (reference wiring, genes placed by orthology)
- Myc induces expression of Ccnd2.
- Itgal/Itgb2/114700344 [ITGB2] binds Icam1.
- Icam1 activates Hras group (Hras, Kras, Nras, 114685127 [HRAS], 114688488 [HRAS], 114693493 [HRAS], 114696553 [HRAS]).
- Hras group activates Map2k1/Map2k2.
- Map2k1/Map2k2 activates Mapk1/Mapk3/114710523 [ERK].
- Icam1 binds Itgal/Itgb2/114700344 [ITGB2].
- Calr/114707623 [CALR] indirectly activates Calcium cation.
- Calcium cation activates Ppp3ca group (Ppp3ca, Ppp3cc, Ppp3cb, Ppp3r2, Ppp3r1, 114698806 [PPP3C]).
- Ppp3ca group activates Nfatc1 group (Nfatc1, Nfatc2, Nfatc3, Nfatc4) by dephosphorylation.
- Nfatc1 group induces expression of Il2.
- Canx indirectly activates Calcium cation.
- Il2rb/Il2rg activates Jak1/Jak3.
- Jak1/Jak3 activates Stat5a/114682785 [STAT5B] by phosphorylation.
- Stat5a/114682785 [STAT5B] induces expression of Il2.
- B2m binds 114682640 [MHC1] group (114682640 [MHC1], 114682644 [MHC1], 114682645 [MHC1], 114682649 [MHC1], 114682653 [MHC1], 114682654 [MHC1], 114682655 [MHC1], 114682656 [MHC1], 114682666 [MHC1], 114682671 [MHC1], 114682672 [MHC1], 114682673 [MHC1], 114682677 [MHC1], 114682685 [MHC1], 114682688 [MHC1], 114686366 [MHC1], 114687018 [MHC1], 114687019 [MHC1], 114687020 [MHC1], 114687933 [MHC1], 114687935 [MHC1], 114688482 [MHC1], 114688490 [MHC1], 114688492 [MHC1], 114688790 [MHC1], 114688816 [MHC1], 114688817 [MHC1], 114705846 [MHC1]).
- Fdps indirectly activates Hras group.
- 114698354 [CDKN2B] inhibits the complex of Cdk4 + Ccnd1/Ccnd2/Ccnd3.
- The complex of Cdk4 + Ccnd1/Ccnd2/Ccnd3 phosphorylates Rb1.
- Rb1 dissociates from E2f1/E2f2/E2f3.
- Mad1l1 activates the complex of Bub1b + Mad2l1 + Bub3.
- Mad2l1 inhibits Cdc20.
- Bub1b inhibits Jun.
- Jun induces expression of Mmp7.
- Anapc1 group (Anapc1, Anapc2, Cdc27, Anapc4, Anapc5, Cdc16, Anapc7, Cdc23, Anapc10, Anapc11, Cdc26, Anapc13, Anapc15, Anapc16) inhibits Pttg1/114704598 [PTTG]/114707294 [PTTG] and Ccnb2 by ubiquitination.
- Pttg1/114704598 [PTTG]/114707294 [PTTG] inhibits Espl1.
- Atm/Atr activates Chek1/114685972 [CHEK2] by phosphorylation.
- Chek1/114685972 [CHEK2] activates Tp53 by phosphorylation.
- Tp53 induces expression of Cdkn1a.
- Cdkn1a inhibits the complex of Ccna1 group (Ccna1, Ccna2, Ccne2, Ccne1) + Cdk2.
- The complex of Ccna1 group + Cdk2 phosphorylates Rb1.
- 114698355 [CDKN2A] inhibits the complex of Cdk4 + Ccnd1/Ccnd2/Ccnd3.
- Tnf activates Tnfrsf1a.
- Tnfrsf1a indirectly activates Map3k1 and Map3k3.
- Map3k3 activates the complex of Ikbkb + Ikbkg + Chuk by phosphorylation.
- The complex of Ikbkb + Ikbkg + Chuk phosphorylates Nfkbia.
- Nfkbia dissociates from Nfkb1/Rela.
- Nfkb1/Rela induces expression of Il2, Il2ra, Il15, Il15ra, Il6, Csf2, Lta, Bcl2l1 and Xiap.
- Map3k1 activates Map2k4 by phosphorylation.
- Map2k4 activates Mapk9/Mapk10/Mapk8 by phosphorylation.
- Mapk9/Mapk10/Mapk8 activates Jun by phosphorylation.
- Il1r1/Il1r2 indirectly activates Map3k3.
- Pik3r2 group (Pik3r2, Pik3r1, Pik3r3, Pik3cd, Pik3cb, Pik3ca) activates Phosphatidylinositol-3,4,5-trisphosphate.
- Phosphatidylinositol-3,4,5-trisphosphate activates Akt2/Akt3/Akt1.
- Akt2/Akt3/Akt1 indirectly activates Jun and the complex of Ikbkb + Ikbkg + Chuk.
- Cd3d/Cd3e/Cd3g indirectly activates Map3k3.
- Ltbr indirectly activates Map3k14.
- Map3k14 activates Chuk by phosphorylation.
- Chuk activates Relb/Nfkb2.
- Relb/Nfkb2 induces expression of Il2, Il2ra, Il15, Il15ra, Il6, Csf2, Lta, Bcl2l1 and Xiap.
- Cd40 indirectly activates Map3k14.
- Tnfrsf13c indirectly activates Map3k14.
- Ikbkg activates Chuk.
- Tgfb1/Tgfb2/Tgfb3 activates Tgfbr1 group (Tgfbr1, Tgfbr2, 114690920 [TGFBR1], 114691745 [TGFBR1]).
- Tgfbr1 group activates Smad2/Smad3 by phosphorylation.
- Adcy1 group (Adcy1, Adcy2, Adcy3, Adcy4, Adcy5, Adcy6, Adcy7, Adcy8, Adcy9) activates 3',5'-Cyclic AMP.
- 3',5'-Cyclic AMP activates Prkaca/Prkacb.
- Prkaca/Prkacb activates Creb1 group (Creb1, Creb3l3, Creb3l2, Creb3l1, Creb3, Creb3l4, Atf2, Atf4, Creb5, Atf6b, 114687991 [ATF4]) by phosphorylation.
- Creb1 group induces expression of Ccnd1.
- Nfyb induces expression of 114686347 [MHC2] group (114686347 [MHC2], 114686357 [MHC2], 114686361 [MHC2], 114686362 [MHC2], 114686363 [MHC2], 114689124 [MHC2], 114689125 [MHC2], 114705818 [MHC2], 114705822 [MHC2], 114705823 [MHC2], 114705840 [MHC2], 114705842 [MHC2], 114705843 [MHC2], 114705896 [MHC2]).
- The complex of Srf + Elk4 group (Elk4, Elk1, Spi1, Ets1, Ets2) induces expression of Fos, Fosl1 and Egr2.
- Tcf3 induces expression of Polb, Lck, Bax and Cdkn2c.
- Myc induces expression of Tert.

## Genes
- Fdps (114707887): farnesyl diphosphate synthase [K00787; EC 2.5.1.1, 2.5.1.10]
- Pik3cd (114684032): LOW QUALITY PROTEIN: phosphatidylinositol 4,5-bisphosphate 3-kinase catalytic subunit delta isoform [K00922; EC 2.7.1.153]
- Pik3cb (114693559): phosphatidylinositol 4,5-bisphosphate 3-kinase catalytic subunit beta isoform [K00922; EC 2.7.1.153]
- Pik3ca (114695335): phosphatidylinositol 4,5-bisphosphate 3-kinase catalytic subunit alpha isoform [K00922; EC 2.7.1.153]
- Mmp7 (114708000): matrilysin [K01397; EC 3.4.24.23]
- Cdk4 (114704814): cyclin-dependent kinase 4 [K02089; EC 2.7.11.22]
- Bax (114684640): apoptosis regulator BAX isoform X1 [K02159]
- Bub3 (114692615): mitotic checkpoint protein BUB3 [K02180]
- Cdk2 (114681779): cyclin-dependent kinase 2 isoform X1 [K02206; EC 2.7.11.22]
- Chek1 (114684003): serine/threonine-protein kinase Chk1 [K02216; EC 2.7.11.1]
- Polb (114705742): DNA polymerase beta [K02330; EC 2.7.7.7, 4.2.99.-]
- Espl1 (114696628): separin [K02365; EC 3.4.22.49]
- Mad2l1 (114700919): mitotic spindle assembly checkpoint protein MAD2A [K02537]
- Nfkb1 (114683205): nuclear factor NF-kappa-B p105 subunit [K02580]
- Pik3r2 (114688966): phosphatidylinositol 3-kinase regulatory subunit beta isoform X1 [K02649]
- Pik3r1 (114703850): phosphatidylinositol 3-kinase regulatory subunit alpha isoform X1 [K02649]
- Pik3r3 (114706924): phosphatidylinositol 3-kinase regulatory subunit gamma isoform X1 [K02649]
- Ets1 (114699780): protein C-ets-1 isoform X1 [K02678]
- 114685127: GTPase HRas-like [K02833]
- 114688488: GTPase HRas-like [K02833]
- 114693493: GTPase HRas-like [K02833]
- Hras (114693595): GTPase HRas isoform X1 [K02833]
- 114696553: GTPase HRas-like [K02833]
- Tbp (114691326): transcription initiation factor TFIID TATA-box-binding protein [K03120]
- Tbpl2 (114692728): TATA box-binding protein-like 2 [K03120]
- Tbpl1 (114703673): TATA box-binding protein-like 1 [K03120]
- Tnf (114705817): tumor necrosis factor [K03156]
- Tnfrsf1a (114708799): LOW QUALITY PROTEIN: tumor necrosis factor receptor superfamily member 1A [K03158]
- Ltbr (114708810): LOW QUALITY PROTEIN: tumor necrosis factor receptor superfamily member 3 [K03159]
- Cd40 (114692638): tumor necrosis factor receptor superfamily member 5 isoform X1 [K03160]
- Anapc1 (114709522): anaphase-promoting complex subunit 1 isoform X1 [K03348]
- Anapc2 (114692776): anaphase-promoting complex subunit 2 [K03349]
- Cdc27 (114702279): cell division cycle protein 27 homolog isoform X1 [K03350]
- Anapc4 (114690903): anaphase-promoting complex subunit 4 [K03351]
- Anapc5 (114704554): anaphase-promoting complex subunit 5 isoform X1 [K03352]
- Cdc16 (114701233): cell division cycle protein 16 homolog isoform X1 [K03353]
- Anapc7 (114704561): anaphase-promoting complex subunit 7 isoform X3 [K03354]
- Cdc23 (114705117): cell division cycle protein 23 homolog [K03355]
- Anapc10 (114701641): anaphase-promoting complex subunit 10 [K03357]
- Anapc11 (114680630): anaphase-promoting complex subunit 11 [K03358]
- Cdc26 (114683729): anaphase-promoting complex subunit CDC26 [K03359]
- Cdc20 (114709350): cell division cycle protein 20 homolog [K03363]
- Prkaca (114684152): cAMP-dependent protein kinase catalytic subunit alpha isoform X1 [K04345; EC 2.7.11.11]
- Prkacb (114698264): cAMP-dependent protein kinase catalytic subunit beta isoform X1 [K04345; EC 2.7.11.11]
- Ppp3ca (114683255): serine/threonine-protein phosphatase 2B catalytic subunit alpha isoform isoform X1 [K04348; EC 3.1.3.16]
- Ppp3cc (114698768): serine/threonine-protein phosphatase 2B catalytic subunit gamma isoform [K04348; EC 3.1.3.16]
- 114698806: serine/threonine-protein phosphatase 2B catalytic subunit [K04348; EC 3.1.3.16]
- Ppp3cb (114700198): serine/threonine-protein phosphatase 2B catalytic subunit beta isoform isoform X1 [K04348; EC 3.1.3.16]
- Map2k1 (114691497): dual specificity mitogen-activated protein kinase kinase 1 isoform X2 [K04368; EC 2.7.12.2]
- Map2k2 (114688121): dual specificity mitogen-activated protein kinase kinase 2 [K04369; EC 2.7.12.2]
- Mapk1 (114682732): mitogen-activated protein kinase 1 [K04371; EC 2.7.11.24]
- Mapk3 (114704332): mitogen-activated protein kinase 3 [K04371; EC 2.7.11.24]
- 114710523: mitogen-activated protein kinase 1-like [K04371; EC 2.7.11.24]
- 114687991: cyclic AMP-dependent transcription factor ATF-4 [K04374]
- Atf4 (114694285): cyclic AMP-dependent transcription factor ATF-4 [K04374]
- Elk1 (114703932): ETS domain-containing protein Elk-1 isoform X2 [K04375]
- Elk4 (114698071): LOW QUALITY PROTEIN: ETS domain-containing protein Elk-4 [K04376]
- Myc (114701991): myc proto-oncogene protein [K04377]
- Srf (114705333): serum response factor isoform X1 [K04378]
- Fos (114698038): proto-oncogene c-Fos [K04379]
- Il1r1 (114690812): interleukin-1 receptor type 1 [K04386]
- Il1r2 (114690861): interleukin-1 receptor type 2 isoform X2 [K04387]
- Tgfbr2 (114704977): TGF-beta receptor type-2 isoform X1 [K04388; EC 2.7.11.30]
- Map3k1 (114702950): LOW QUALITY PROTEIN: mitogen-activated protein kinase kinase kinase 1 [K04416; EC 2.7.11.25]
- Map3k3 (114690404): mitogen-activated protein kinase kinase kinase 3 isoform X3 [K04421; EC 2.7.11.25]
- Map2k4 (114693118): dual specificity mitogen-activated protein kinase kinase 4 isoform X1 [K04430; EC 2.7.12.2]
- Mapk9 (114681520): mitogen-activated protein kinase 9 isoform X1 [K04440; EC 2.7.11.24]
- Mapk10 (114691777): mitogen-activated protein kinase 10 isoform X1 [K04440; EC 2.7.11.24]
- Mapk8 (114699348): mitogen-activated protein kinase 8 isoform X1 [K04440; EC 2.7.11.24]
- Nfatc1 (114694913): nuclear factor of activated T-cells, cytoplasmic 1 isoform X1 [K04446]
- Jun (114693768): transcription factor AP-1 [K04448]
- Atf2 (114700827): cyclic AMP-dependent transcription factor ATF-2 isoform X1 [K04450]
- Tp53 (114693171): cellular tumor antigen p53 [K04451]
- Akt2 (114681524): RAC-beta serine/threonine-protein kinase isoform X1 [K04456; EC 2.7.11.1]
- Akt3 (114690660): RAC-gamma serine/threonine-protein kinase isoform X1 [K04456; EC 2.7.11.1]
- Akt1 (114703046): RAC-alpha serine/threonine-protein kinase [K04456; EC 2.7.11.1]
- Map3k14 (114702264): mitogen-activated protein kinase kinase kinase 14 isoform X2 [K04466; EC 2.7.11.25]
- Chuk (114706431): inhibitor of nuclear factor kappa-B kinase subunit alpha isoform X1 [K04467; EC 2.7.11.10]
- Nfkb2 (114696755): nuclear factor NF-kappa-B p100 subunit isoform X1 [K04469]
- Ep300 (114694299): histone acetyltransferase p300 isoform X1 [K04498; EC 2.3.1.48]
- Crebbp (114710614): E1A/CREB-binding protein [K04498; EC 2.3.1.48]
- Smad2 (114694883): mothers against decapentaplegic homolog 2 [K04500]
- Smad4 (114690183): mothers against decapentaplegic homolog 4 isoform X1 [K04501]
- Fosl1 (114709169): LOW QUALITY PROTEIN: fos-related antigen 1 [K04502]
- Ccnd1 (114694498): G1/S-specific cyclin-D1 isoform X2 [K04503]
- Bcl2l1 (114705602): bcl-2-like protein 1 [K04570]
- 114690920: TGF-beta receptor type-1 [K04674; EC 2.7.11.30]
- 114691745: TGF-beta receptor type-1 [K04674; EC 2.7.11.30]
- Tgfbr1 (114702344): TGF-beta receptor type-1 isoform X1 [K04674; EC 2.7.11.30]
- 114698354: cyclin-dependent kinase inhibitor 2B [K04685]
- Xiap (114701517): E3 ubiquitin-protein ligase XIAP [K04725; EC 2.3.2.27]
- Atm (114690277): serine-protein kinase ATM [K04728; EC 2.7.11.1]
- Nfkbia (114693378): NF-kappa-B inhibitor alpha [K04734]
- Rela (114682099): transcription factor p65 [K04735]
- Il2ra (114708790): interleukin-2 receptor subunit alpha [K05068]
- Il2rb (114694353): interleukin-2 receptor subunit beta isoform X2 [K05069]
- Il2rg (114708654): cytokine receptor common subunit gamma [K05070]
- Il15ra (114708198): interleukin-15 receptor subunit alpha isoform X1 [K05074]
- Tnfrsf13c (114694367): tumor necrosis factor receptor superfamily member 13C isoform X1 [K05151]
- Il6 (114689756): interleukin-6 [K05405]
- Csf2 (114700391): granulocyte-macrophage colony-stimulating factor [K05427]
- Il2 (114707177): interleukin-2 [K05429]
- Il15 (114701659): interleukin-15 isoform X1 [K05433]
- Lta (114705803): lymphotoxin-alpha [K05468]
- Itgal (114704367): integrin alpha-L isoform X1 [K05718]
- Tspo (114682770): translocator protein [K05770]
- Tspo2 (114685338): translocator protein 2 [K05770]
- 114702156: LOW QUALITY PROTEIN: translocator protein 2 [K05770]
- Lck (114705667): tyrosine-protein kinase Lck [K05856; EC 2.7.10.2]
- Vdac1 (114681917): voltage-dependent anion-selective channel protein 1 [K05862]
- 114691928: voltage-dependent anion channel protein 1 [K05862]
- 114694445: ADP/ATP translocase 2-like [K05863]
- Slc25a4 (114701179): ADP/ATP translocase 1 [K05863]
- Slc25a5 (114705416): ADP/ATP translocase 2 [K05863]
- Slc25a31 (114710781): ADP/ATP translocase 4 [K05863]
- 114711016: ADP/ATP translocase 2-like [K05863]
- Creb1 (114705057): cyclic AMP-responsive element-binding protein 1 isoform X1 [K05870]
- Kat2a (114682804): histone acetyltransferase KAT2A isoform X1 [K06062; EC 2.3.1.48]
- 114687978: histone acetyltransferase [K06062; EC 2.3.1.48]
- Kat2b (114707462): histone acetyltransferase KAT2B isoform X1 [K06062; EC 2.3.1.48]
- Ppp3r2 (114686570): calcineurin subunit B type 2 [K06268]
- Ppp3r1 (114705519): calcineurin subunit B type 1 isoform X2 [K06268]
- Tln2 (114689981): talin-2 [K06271]
- Tln1 (114703205): LOW QUALITY PROTEIN: talin-1 [K06271]
- Cd3d (114691294): T-cell surface glycoprotein CD3 delta chain [K06450]
- Cd3e (114691295): T-cell surface glycoprotein CD3 epsilon chain [K06451]
- Cd3g (114691293): T-cell surface glycoprotein CD3 gamma chain [K06452]
- Cd4 (114708820): T-cell surface glycoprotein CD4 isoform X2 [K06454]
- Itgb2 (114696529): integrin beta-2 [K06464]
- 114700344: integrin beta-2-like protein isoform X1 [K06464]
- Icam1 (114695207): intercellular adhesion molecule 1 isoform X1 [K06490]
- Rb1 (114698792): retinoblastoma-associated protein isoform X1 [K06618]
- E2f3 (114701050): transcription factor E2F3 isoform X1 [K06620]
- 114698355: cyclin-dependent kinase inhibitor 2A [K06621]
- Cdkn2c (114706541): cyclin-dependent kinase 4 inhibitor C [K06622]
- Cdkn1a (114706157): cyclin-dependent kinase inhibitor 1 [K06625]
- Ccne2 (114694576): G1/S-specific cyclin-E2 isoform X1 [K06626]
- Ccne1 (114698889): G1/S-specific cyclin-E1 isoform X1 [K06626]
- Ccna1 (114695883): cyclin-A1 [K06627]
- Ccna2 (114707180): cyclin-A2 [K06627]
- Pttg1 (114689839): securin [K06635]
- 114704598: securin [K06635]
- 114707294: securin [K06635]
- Bub1b (114705912): mitotic checkpoint serine/threonine-protein kinase BUB1 beta [K06637; EC 2.7.11.1]
- Atr (114690969): serine/threonine-protein kinase ATR isoform X1 [K06640; EC 2.7.11.1]
- 114685972: serine/threonine-protein kinase Chk2 isoform X1 [K06641; EC 2.7.11.1]
- Mad1l1 (114685117): LOW QUALITY PROTEIN: mitotic spindle assembly checkpoint protein MAD1 [K06679]
- Nrp1 (114705769): neuropilin-1 isoform X1 [K06724]
- 114682640: class I histocompatibility antigen, Gogo-A*0501 alpha chain-like [K06751]
- 114682644: H-2 class I histocompatibility antigen, Q10 alpha chain-like [K06751]
- 114682645: H-2 class I histocompatibility antigen, Q10 alpha chain-like isoform X1 [K06751]
- 114682649: HLA class I histocompatibility antigen, alpha chain F-like isoform X3 [K06751]
- 114682653: class I histocompatibility antigen, Gogo-B*0103 alpha chain-like [K06751]
- 114682654: HLA class I histocompatibility antigen, alpha chain F-like [K06751]
- 114682655: HLA class I histocompatibility antigen, alpha chain G [K06751]
- 114682656: popy Class I histocompatibility antigen, A-1 alpha chain-like isoform X1 [K06751]
- 114682666: class I histocompatibility antigen, Non-RT1.A alpha-1 chain-like isoform X1 [K06751]
- 114682671: class I histocompatibility antigen, Gogo-A*0201 alpha chain-like [K06751]
- 114682672: patr class I histocompatibility antigen, CH28 alpha chain-like [K06751]
- 114682673: H-2 class I histocompatibility antigen, Q10 alpha chain-like [K06751]
- 114682677: class I histocompatibility antigen, Non-RT1.A alpha-1 chain-like [K06751]
- 114682685: patr class I histocompatibility antigen, A-126 alpha chain isoform X1 [K06751]
- 114682688: saoe class I histocompatibility antigen, A alpha chain-like [K06751]
- 114686366: H-2 class I histocompatibility antigen, Q10 alpha chain-like isoform X10 [K06751]
- 114687018: H-2 class I histocompatibility antigen, Q10 alpha chain-like isoform X1 [K06751]
- 114687019: H-2 class I histocompatibility antigen, D-37 alpha chain-like [K06751]
- 114687020: H-2 class I histocompatibility antigen, Q10 alpha chain-like isoform X1 [K06751]
- 114687933: H-2 class I histocompatibility antigen, Q10 alpha chain-like isoform X1 [K06751]
- 114687935: RT1 class I histocompatibility antigen, AA alpha chain-like isoform X1 [K06751]
- 114688482: H-2 class I histocompatibility antigen, Q10 alpha chain-like [K06751]
- 114688490: class I histocompatibility antigen, Gogo-OKO alpha chain-like [K06751]
- 114688492: patr class I histocompatibility antigen, A-126 alpha chain-like [K06751]
- 114688790: H-2 class I histocompatibility antigen, Q10 alpha chain-like isoform X1 [K06751]
- 114688816: LOW QUALITY PROTEIN: H-2 class I histocompatibility antigen, K-B alpha chain-like [K06751]
- 114688817: H-2 class I histocompatibility antigen, alpha chain-like isoform X1 [K06751]
- 114705846: RT1 class I histocompatibility antigen, AA alpha chain-like isoform X1 [K06751]
- 114686347: HLA class II histocompatibility antigen, DP alpha 1 chain isoform X1 [K06752]
- 114686357: HLA class II histocompatibility antigen, DP beta 1 chain isoform X1 [K06752]
- 114686361: HLA class II histocompatibility antigen, DO alpha chain isoform X1 [K06752]
- 114686362: class II histocompatibility antigen, M beta 1 chain [K06752]
- 114686363: class II histocompatibility antigen, M alpha chain isoform X1 [K06752]
- 114689124: rano class II histocompatibility antigen, A beta chain [K06752]
- 114689125: HLA class II histocompatibility antigen, DO beta chain isoform X1 [K06752]
- 114705818: H-2 class II histocompatibility antigen, I-E beta chain isoform X1 [K06752]
- 114705822: H-2 class II histocompatibility antigen, A-K alpha chain [K06752]
- 114705823: H-2 class II histocompatibility antigen, A-F alpha chain [K06752]
- 114705840: H-2 class II histocompatibility antigen, I-E beta chain [K06752]
- 114705842: H-2 class II histocompatibility antigen, E-D beta chain-like [K06752]
- 114705843: H-2 class II histocompatibility antigen, A beta chain [K06752]
- 114705896: H-2 class II histocompatibility antigen, E-K alpha chain [K06752]
- Ikbkb (114705738): inhibitor of nuclear factor kappa-B kinase subunit beta isoform X1 [K07209; EC 2.7.11.10]
- Ikbkg (114706175): NF-kappa-B essential modulator isoform X1 [K07210]
- Slc2a1 (114704945): solute carrier family 2, facilitated glucose transporter member 1 isoform X1 [K07299]
- Kras (114708477): GTPase KRas isoform X2 [K07827]
- Nras (114698582): GTPase NRas [K07828]
- Ran (114693686): GTP-binding nuclear protein Ran [K07936]
- 114696390: GTP-binding nuclear protein Ran-like [K07936]
- 114699413: GTP-binding nuclear protein Ran-like [K07936]
- 114706098: GTP-binding nuclear protein Ran-like [K07936]
- Adcy1 (114693962): adenylate cyclase type 1 [K08041; EC 4.6.1.1]
- Adcy2 (114696121): adenylate cyclase type 2 isoform X1 [K08042; EC 4.6.1.1]
- Adcy3 (114697107): adenylate cyclase type 3 isoform X1 [K08043; EC 4.6.1.1]
- Adcy4 (114708701): adenylate cyclase type 4 [K08044; EC 4.6.1.1]
- Adcy5 (114704841): LOW QUALITY PROTEIN: adenylate cyclase type 5 [K08045; EC 4.6.1.1]
- Adcy6 (114708522): adenylate cyclase type 6 isoform X1 [K08046; EC 4.6.1.1]
- Adcy7 (114708501): LOW QUALITY PROTEIN: adenylate cyclase type 7 [K08047; EC 4.6.1.1]
- Adcy8 (114697724): adenylate cyclase type 8 isoform X1 [K08048; EC 4.6.1.1]
- Adcy9 (114710615): adenylate cyclase type 9 isoform X1 [K08049; EC 4.6.1.1]
- Canx (114681519): calnexin [K08054]
- B2m (114699604): beta-2-microglobulin [K08055]
- Calr (114687088): calreticulin [K08057]
- 114707623: calreticulin [K08057]
- Nfyb (114700610): nuclear transcription factor Y subunit beta [K08065]
- Trrap (114707583): transformation/transcription domain-associated protein [K08874]
- Creb5 (114689726): cyclic AMP-responsive element-binding protein 5 isoform X1 [K09047]
- Creb3l3 (114688126): cyclic AMP-responsive element-binding protein 3-like protein 3 isoform X1 [K09048]
- Creb3l2 (114691010): cyclic AMP-responsive element-binding protein 3-like protein 2 [K09048]
- Creb3l1 (114699702): cyclic AMP-responsive element-binding protein 3-like protein 1 [K09048]
- Creb3 (114703207): cyclic AMP-responsive element-binding protein 3 [K09048]
- Creb3l4 (114707907): cyclic AMP-responsive element-binding protein 3-like protein 4 [K09048]
- Atf6b (114705847): cyclic AMP-dependent transcription factor ATF-6 beta isoform X1 [K09049]
- Tcf3 (114686516): LOW QUALITY PROTEIN: transcription factor E2-alpha [K09063]
- Relb (114709874): transcription factor RelB isoform X1 [K09253]
- Msx2 (114689541): homeobox protein MSX [K09341]
- 114694952: homeobox protein MSX [K09341]
- Msx1 (114702083): homeobox protein MSX [K09341]
- E2f2 (114697224): transcription factor E2F2 isoform X1 [K09389]
- Spi1 (114699680): transcription factor PU.1 isoform X2 [K09438]
- Ccnd2 (114701440): G1/S-specific cyclin-D2 [K10151]
- Ccnd3 (114705331): G1/S-specific cyclin-D3 isoform X1 [K10152]
- Tert (114696103): telomerase reverse transcriptase isoform X1 [K11126; EC 2.7.7.49]
- Jak1 (114693732): LOW QUALITY PROTEIN: tyrosine-protein kinase JAK1 [K11217; EC 2.7.10.2]
- Jak3 (114687957): LOW QUALITY PROTEIN: tyrosine-protein kinase JAK3 [K11218; EC 2.7.10.2]
- Stat5a (114682811): signal transducer and activator of transcription 5A [K11223]
- 114682785: signal transducer and activator of transcription 5B [K11224]
- Kat5 (114682095): histone acetyltransferase KAT5 isoform X1 [K11304; EC 2.3.1.48]
- Dlg1 (114710020): disks large homolog 1 isoform X1 [K12076]
- Anapc13 (114693536): anaphase-promoting complex subunit 13 [K12456]
- Egr2 (114698523): E3 SUMO-protein ligase EGR2 isoform X2 [K12496]
- Tgfb1 (114685302): transforming growth factor beta-1 proprotein [K13375]
- Tgfb2 (114698210): transforming growth factor beta-2 proprotein isoform X1 [K13376]
- Tgfb3 (114697904): transforming growth factor beta-3 proprotein [K13377]
- Xpo1 (114697951): exportin-1 isoform X1 [K14290]
- Vdac2 (114700220): voltage-dependent anion-selective channel protein 2 [K15040]
- Vdac3 (114705743): voltage-dependent anion-selective channel protein 3 isoform X1 [K15041]
- Ranbp3 (114688852): Ran-binding protein 3 [K15304]
- Vac14 (114708079): protein VAC14 homolog [K15305]
- Ranbp1 (114681015): ran-specific GTPase-activating protein isoform X2 [K15306]
- Gps2 (114693198): G protein pathway suppressor 2 [K15307]
- Zfp36 (114684653): mRNA decay activator protein ZFP36 [K15308]
- Crtc1 (114682846): CREB-regulated transcription coactivator 1 [K15309]
- Crtc2 (114707916): CREB-regulated transcription coactivator 2 isoform X1 [K16333]
- Crtc3 (114696196): CREB-regulated transcription coactivator 3 [K16334]
- Nfatc2 (114684433): nuclear factor of activated T-cells, cytoplasmic 2 isoform X1 [K17332]
- Nfatc3 (114681035): nuclear factor of activated T-cells, cytoplasmic 3 isoform X1 [K17333]
- Nfatc4 (114708726): nuclear factor of activated T-cells, cytoplasmic 4 [K17334]
- E2f1 (114706553): LOW QUALITY PROTEIN: transcription factor E2F1 [K17454]
- Ccnb2 (114690838): G2/mitotic-specific cyclin-B2 [K21770]
- Ets2 (114700361): C-ets-2 [K21932]
- Smad3 (114691539): mothers against decapentaplegic homolog 3 [K23605]
- Anapc15 (114706596): anaphase-promoting complex subunit 15 isoform X2 [K25228]
- Anapc16 (114704732): anaphase-promoting complex subunit 16 isoform X1 [K25229]
